Pathway: Ribosome biogenesis in eukaryotes - Gardnerella piotii
KEGG pathway gpt03008
Organism: Gardnerella piotii (Prokaryotes > Bacteria > Actinomycetota > Gardnerella)
Projected from a reference pathway through KEGG orthologs, so not all of it need apply to this organism.
Only part of this genome's gene assignments is listed here.
Class: Genetic Information Processing > Translation

Genes
* rnc (K9E43_04925): ribonuclease III [K03685; EC 3.1.26.3]
* orn (K9E43_00890): oligoribonuclease [K13288; EC 3.1.-.-]
